Organism: Oryza sativa ssp. japonica
Source: MapMan bin assignment (PLAZA 5.0)

Genes assigned to this bin (1):
- LOC4350706 (large ribosomal subunit protein cL38)

MapMan bin: Protein biosynthesis > organelle machinery > plastidial ribosome > large ribosomal subunit proteome > component psPSRP6
Identifier: 17.7.2.1.33
Parent bin: Protein biosynthesis > organelle machinery > plastidial ribosome > large ribosomal subunit proteome
